Regulon: Rsa1.0_00001.1_g00034.1 targets
Species: Raphanus sativus
Database: PlantRegMap
Method: promoter motif matches that lie in conserved elements or pass the FunTFBS conservation filter

Targets with a functional binding site (FunTFBS) (380):
Rsa1.0_00002.1_g00062.1, Rsa1.0_00008.1_g00009.1, Rsa1.0_00008.1_g00010.1, Rsa1.0_00012.1_g00011.1, Rsa1.0_00015.1_g00056.1, Rsa1.0_00016.1_g00067.1, Rsa1.0_00016.1_g00073.1, Rsa1.0_00016.1_g00086.1, Rsa1.0_00016.1_g00101.1, Rsa1.0_00018.1_g00002.1, Rsa1.0_00019.1_g00033.1, Rsa1.0_00019.1_g00073.1, Rsa1.0_00019.1_g00074.1, Rsa1.0_00025.1_g00048.1, Rsa1.0_00028.1_g00028.1, Rsa1.0_00034.1_g00019.1, Rsa1.0_00037.1_g00033.1, Rsa1.0_00038.1_g00035.1, Rsa1.0_00043.1_g00022.1, Rsa1.0_00045.1_g00064.1, Rsa1.0_00046.1_g00016.1, Rsa1.0_00050.1_g00032.1, Rsa1.0_00051.1_g00018.1, Rsa1.0_00051.1_g00019.1, Rsa1.0_00056.1_g00013.1,
Rsa1.0_00061.1_g00006.1, Rsa1.0_00066.1_g00023.1, Rsa1.0_00069.1_g00013.1, Rsa1.0_00079.1_g00019.1, Rsa1.0_00083.1_g00033.1, Rsa1.0_00087.1_g00001.1, Rsa1.0_00087.1_g00052.1, Rsa1.0_00087.1_g00053.1, Rsa1.0_00087.1_g00054.1, Rsa1.0_00087.1_g00117.1, Rsa1.0_00089.1_g00028.1, Rsa1.0_00092.1_g00054.1, Rsa1.0_00104.1_g00033.1, Rsa1.0_00104.1_g00034.1, Rsa1.0_00106.1_g00005.1, Rsa1.0_00111.1_g00013.1, Rsa1.0_00116.1_g00050.1, Rsa1.0_00123.1_g00024.1, Rsa1.0_00123.1_g00060.1, Rsa1.0_00123.1_g00063.1, Rsa1.0_00124.1_g00001.1, Rsa1.0_00128.1_g00020.1, Rsa1.0_00128.1_g00049.1, Rsa1.0_00131.1_g00043.1, Rsa1.0_00134.1_g00002.1,
Rsa1.0_00135.1_g00022.1, Rsa1.0_00136.1_g00012.1, Rsa1.0_00137.1_g00019.1, Rsa1.0_00139.1_g00046.1, Rsa1.0_00140.1_g00016.1, Rsa1.0_00140.1_g00017.1, Rsa1.0_00141.1_g00005.1, Rsa1.0_00145.1_g00019.1, Rsa1.0_00153.1_g00008.1, Rsa1.0_00159.1_g00010.1, Rsa1.0_00164.1_g00013.1, Rsa1.0_00178.1_g00011.1, Rsa1.0_00178.1_g00012.1, Rsa1.0_00179.1_g00002.1, Rsa1.0_00179.1_g00028.1, Rsa1.0_00180.1_g00014.1, Rsa1.0_00182.1_g00004.1, Rsa1.0_00182.1_g00020.1, Rsa1.0_00182.1_g00021.1, Rsa1.0_00191.1_g00029.1, Rsa1.0_00191.1_g00042.1, Rsa1.0_00212.1_g00004.1, Rsa1.0_00212.1_g00018.1, Rsa1.0_00216.1_g00020.1, Rsa1.0_00217.1_g00006.1,
Rsa1.0_00231.1_g00002.1, Rsa1.0_00231.1_g00003.1, Rsa1.0_00233.1_g00018.1, Rsa1.0_00235.1_g00009.1, Rsa1.0_00237.1_g00037.1, Rsa1.0_00243.1_g00026.1, Rsa1.0_00243.1_g00027.1, Rsa1.0_00245.1_g00016.1, Rsa1.0_00248.1_g00007.1, Rsa1.0_00251.1_g00020.1, Rsa1.0_00251.1_g00022.1, Rsa1.0_00254.1_g00014.1, Rsa1.0_00263.1_g00008.1, Rsa1.0_00269.1_g00010.1, Rsa1.0_00269.1_g00040.1, Rsa1.0_00273.1_g00008.1, Rsa1.0_00273.1_g00009.1, Rsa1.0_00280.1_g00001.1, Rsa1.0_00284.1_g00027.1, Rsa1.0_00291.1_g00006.1, Rsa1.0_00293.1_g00032.1, Rsa1.0_00301.1_g00008.1, Rsa1.0_00301.1_g00023.1, Rsa1.0_00301.1_g00045.1, Rsa1.0_00303.1_g00006.1,
Rsa1.0_00313.1_g00003.1, Rsa1.0_00313.1_g00004.1, Rsa1.0_00322.1_g00019.1, Rsa1.0_00326.1_g00008.1, Rsa1.0_00327.1_g00017.1, Rsa1.0_00328.1_g00004.1, Rsa1.0_00329.1_g00041.1, Rsa1.0_00329.1_g00042.1, Rsa1.0_00332.1_g00003.1, Rsa1.0_00336.1_g00003.1, Rsa1.0_00351.1_g00022.1, Rsa1.0_00351.1_g00024.1, Rsa1.0_00363.1_g00002.1, Rsa1.0_00363.1_g00003.1, Rsa1.0_00366.1_g00007.1, Rsa1.0_00380.1_g00021.1, Rsa1.0_00383.1_g00003.1, Rsa1.0_00392.1_g00005.1, Rsa1.0_00392.1_g00006.1, Rsa1.0_00394.1_g00012.1, Rsa1.0_00397.1_g00009.1, Rsa1.0_00407.1_g00020.1, Rsa1.0_00409.1_g00011.1, Rsa1.0_00410.1_g00013.1, Rsa1.0_00413.1_g00012.1,
Rsa1.0_00414.1_g00022.1, Rsa1.0_00416.1_g00004.1, Rsa1.0_00421.1_g00010.1, Rsa1.0_00451.1_g00009.1, Rsa1.0_00456.1_g00007.1, Rsa1.0_00462.1_g00007.1, Rsa1.0_00472.1_g00016.1, Rsa1.0_00490.1_g00015.1, Rsa1.0_00503.1_g00024.1, Rsa1.0_00525.1_g00002.1, Rsa1.0_00525.1_g00003.1, Rsa1.0_00533.1_g00002.1, Rsa1.0_00546.1_g00008.1, Rsa1.0_00549.1_g00003.1, Rsa1.0_00569.1_g00011.1, Rsa1.0_00589.1_g00018.1, Rsa1.0_00608.1_g00001.1, Rsa1.0_00609.1_g00006.1, Rsa1.0_00611.1_g00007.1, Rsa1.0_00649.1_g00010.1, Rsa1.0_00651.1_g00020.1, Rsa1.0_00651.1_g00021.1, Rsa1.0_00663.1_g00010.1, Rsa1.0_00664.1_g00010.1, Rsa1.0_00675.1_g00013.1,
Rsa1.0_00681.1_g00004.1, Rsa1.0_00687.1_g00007.1, Rsa1.0_00707.1_g00016.1, Rsa1.0_00715.1_g00015.1, Rsa1.0_00724.1_g00011.1, Rsa1.0_00738.1_g00005.1, Rsa1.0_00740.1_g00015.1, Rsa1.0_00748.1_g00014.1, Rsa1.0_00748.1_g00015.1, Rsa1.0_00750.1_g00003.1, Rsa1.0_00757.1_g00007.1, Rsa1.0_00773.1_g00010.1, Rsa1.0_00773.1_g00020.1, Rsa1.0_00788.1_g00004.1, Rsa1.0_00792.1_g00002.1, Rsa1.0_00796.1_g00008.1, Rsa1.0_00804.1_g00006.1, Rsa1.0_00805.1_g00010.1, Rsa1.0_00805.1_g00011.1, Rsa1.0_00812.1_g00007.1, Rsa1.0_00813.1_g00016.1, Rsa1.0_00817.1_g00008.1, Rsa1.0_00822.1_g00006.1, Rsa1.0_00822.1_g00010.1, Rsa1.0_00834.1_g00009.1,
Rsa1.0_00841.1_g00010.1, Rsa1.0_00861.1_g00006.1, Rsa1.0_00866.1_g00005.1, Rsa1.0_00897.1_g00013.1, Rsa1.0_00903.1_g00008.1, Rsa1.0_00903.1_g00009.1, Rsa1.0_00911.1_g00005.1, Rsa1.0_00913.1_g00002.1, Rsa1.0_00920.1_g00002.1, Rsa1.0_00920.1_g00030.1, Rsa1.0_00923.1_g00020.1, Rsa1.0_00931.1_g00004.1, Rsa1.0_00933.1_g00004.1, Rsa1.0_00941.1_g00003.1, Rsa1.0_00945.1_g00009.1, Rsa1.0_00952.1_g00007.1, Rsa1.0_00962.1_g00010.1, Rsa1.0_00978.1_g00005.1, Rsa1.0_00980.1_g00003.1, Rsa1.0_00985.1_g00008.1, Rsa1.0_00999.1_g00002.1, Rsa1.0_01012.1_g00007.1, Rsa1.0_01015.1_g00003.1, Rsa1.0_01028.1_g00011.1, Rsa1.0_01029.1_g00023.1,
Rsa1.0_01041.1_g00003.1, Rsa1.0_01046.1_g00011.1, Rsa1.0_01047.1_g00003.1, Rsa1.0_01061.1_g00004.1, Rsa1.0_01061.1_g00005.1, Rsa1.0_01070.1_g00011.1, Rsa1.0_01081.1_g00033.1, Rsa1.0_01083.1_g00001.1, Rsa1.0_01083.1_g00002.1, Rsa1.0_01085.1_g00006.1, Rsa1.0_01085.1_g00007.1, Rsa1.0_01091.1_g00003.1, Rsa1.0_01091.1_g00010.1, Rsa1.0_01104.1_g00014.1, Rsa1.0_01121.1_g00007.1, Rsa1.0_01126.1_g00016.1, Rsa1.0_01135.1_g00006.1, Rsa1.0_01166.1_g00008.1, Rsa1.0_01167.1_g00007.1, Rsa1.0_01179.1_g00002.1, Rsa1.0_01185.1_g00014.1, Rsa1.0_01185.1_g00015.1, Rsa1.0_01215.1_g00004.1, Rsa1.0_01215.1_g00005.1, Rsa1.0_01247.1_g00007.1,
Rsa1.0_01257.1_g00007.1, Rsa1.0_01265.1_g00011.1, Rsa1.0_01283.1_g00005.1, Rsa1.0_01295.1_g00006.1, Rsa1.0_01359.1_g00003.1, Rsa1.0_01376.1_g00003.1, Rsa1.0_01386.1_g00003.1, Rsa1.0_01405.1_g00003.1, Rsa1.0_01405.1_g00010.1, Rsa1.0_01424.1_g00002.1, Rsa1.0_01430.1_g00007.1, Rsa1.0_01430.1_g00008.1, Rsa1.0_01442.1_g00004.1, Rsa1.0_01447.1_g00002.1, Rsa1.0_01473.1_g00007.1, Rsa1.0_01483.1_g00005.1, Rsa1.0_01538.1_g00001.1, Rsa1.0_01580.1_g00003.1, Rsa1.0_01580.1_g00006.1, Rsa1.0_01589.1_g00007.1, Rsa1.0_01602.1_g00007.1, Rsa1.0_01602.1_g00008.1, Rsa1.0_01633.1_g00004.1, Rsa1.0_01651.1_g00009.1, Rsa1.0_01654.1_g00009.1,
Rsa1.0_01668.1_g00002.1, Rsa1.0_01704.1_g00001.1, Rsa1.0_01707.1_g00010.1, Rsa1.0_01728.1_g00006.1, Rsa1.0_01743.1_g00002.1, Rsa1.0_01754.1_g00006.1, Rsa1.0_01772.1_g00001.1, Rsa1.0_01778.1_g00005.1, Rsa1.0_01786.1_g00011.1, Rsa1.0_01786.1_g00012.1, Rsa1.0_01835.1_g00004.1, Rsa1.0_01909.1_g00006.1, Rsa1.0_01926.1_g00001.1, Rsa1.0_01937.1_g00007.1, Rsa1.0_01941.1_g00010.1, Rsa1.0_01978.1_g00009.1, Rsa1.0_01981.1_g00006.1, Rsa1.0_01997.1_g00004.1, Rsa1.0_01997.1_g00005.1, Rsa1.0_02020.1_g00005.1, Rsa1.0_02020.1_g00024.1, Rsa1.0_02047.1_g00009.1, Rsa1.0_02049.1_g00006.1, Rsa1.0_02069.1_g00005.1, Rsa1.0_02070.1_g00008.1,
Rsa1.0_02079.1_g00004.1, Rsa1.0_02093.1_g00002.1, Rsa1.0_02128.1_g00005.1, Rsa1.0_02158.1_g00002.1, Rsa1.0_02159.1_g00003.1, Rsa1.0_02178.1_g00010.1, Rsa1.0_02192.1_g00003.1, Rsa1.0_02208.1_g00006.1, Rsa1.0_02223.1_g00009.1, Rsa1.0_02233.1_g00004.1, Rsa1.0_02245.1_g00003.1, Rsa1.0_02254.1_g00005.1, Rsa1.0_02313.1_g00002.1, Rsa1.0_02365.1_g00007.1, Rsa1.0_02377.1_g00005.1, Rsa1.0_02409.1_g00010.1, Rsa1.0_02439.1_g00003.1, Rsa1.0_02459.1_g00007.1, Rsa1.0_02471.1_g00004.1, Rsa1.0_02478.1_g00002.1, Rsa1.0_02478.1_g00009.1, Rsa1.0_02593.1_g00002.1, Rsa1.0_02600.1_g00002.1, Rsa1.0_02600.1_g00003.1, Rsa1.0_02688.1_g00002.1,
Rsa1.0_02717.1_g00005.1, Rsa1.0_02753.1_g00002.1, Rsa1.0_02792.1_g00005.1, Rsa1.0_02793.1_g00006.1, Rsa1.0_02798.1_g00005.1, Rsa1.0_02840.1_g00005.1, Rsa1.0_02870.1_g00005.1, Rsa1.0_02870.1_g00006.1, Rsa1.0_02873.1_g00002.1, Rsa1.0_02880.1_g00004.1, Rsa1.0_02914.1_g00004.1, Rsa1.0_02996.1_g00004.1, Rsa1.0_03010.1_g00003.1, Rsa1.0_03022.1_g00001.1, Rsa1.0_03057.1_g00002.1, Rsa1.0_03069.1_g00005.1, Rsa1.0_03094.1_g00004.1, Rsa1.0_03100.1_g00005.1, Rsa1.0_03105.1_g00002.1, Rsa1.0_03131.1_g00002.1, Rsa1.0_03159.1_g00001.1, Rsa1.0_03310.1_g00002.1, Rsa1.0_03316.1_g00004.1, Rsa1.0_03319.1_g00003.1, Rsa1.0_03319.1_g00004.1,
Rsa1.0_03366.1_g00003.1, Rsa1.0_03378.1_g00004.1, Rsa1.0_03378.1_g00005.1, Rsa1.0_03381.1_g00004.1, Rsa1.0_03425.1_g00005.1, Rsa1.0_03448.1_g00004.1, Rsa1.0_03448.1_g00005.1, Rsa1.0_03448.1_g00006.1, Rsa1.0_03521.1_g00004.1, Rsa1.0_03527.1_g00002.1, Rsa1.0_03547.1_g00002.1, Rsa1.0_03554.1_g00005.1, Rsa1.0_03616.1_g00001.1, Rsa1.0_03645.1_g00002.1, Rsa1.0_03701.1_g00001.1, Rsa1.0_03718.1_g00001.1, Rsa1.0_03733.1_g00005.1, Rsa1.0_03878.1_g00003.1, Rsa1.0_03982.1_g00004.1, Rsa1.0_04139.1_g00005.1, Rsa1.0_04172.1_g00004.1, Rsa1.0_04218.1_g00002.1, Rsa1.0_04248.1_g00003.1, Rsa1.0_04331.1_g00001.1, Rsa1.0_04371.1_g00004.1,
Rsa1.0_04426.1_g00002.1, Rsa1.0_04472.1_g00001.1, Rsa1.0_04486.1_g00003.1, Rsa1.0_04550.1_g00001.1, Rsa1.0_04568.1_g00001.1, Rsa1.0_04646.1_g00003.1, Rsa1.0_04893.1_g00003.1, Rsa1.0_05051.1_g00001.1, Rsa1.0_05075.1_g00001.1, Rsa1.0_05127.1_g00004.1, Rsa1.0_05189.1_g00001.1, Rsa1.0_05346.1_g00002.1, Rsa1.0_05365.1_g00001.1, Rsa1.0_05410.1_g00004.1, Rsa1.0_05533.1_g00002.1, Rsa1.0_05596.1_g00002.1, Rsa1.0_05823.1_g00001.1, Rsa1.0_05911.1_g00001.1, Rsa1.0_05925.1_g00005.1, Rsa1.0_05964.1_g00003.1, Rsa1.0_06049.1_g00002.1, Rsa1.0_06092.1_g00004.1, Rsa1.0_06175.1_g00001.1, Rsa1.0_06288.1_g00001.1, Rsa1.0_06524.1_g00002.1,
Rsa1.0_06551.1_g00001.1, Rsa1.0_06607.1_g00001.1, Rsa1.0_06900.1_g00005.1, Rsa1.0_06978.1_g00001.1, Rsa1.0_07011.1_g00001.1

Targets with a motif in a conserved element (474):
Rsa1.0_00178.1_g00020.1, Rsa1.0_00020.1_g00038.1, Rsa1.0_00019.1_g00071.1, Rsa1.0_00753.1_g00009.1, Rsa1.0_01505.1_g00009.1, Rsa1.0_00056.1_g00028.1, Rsa1.0_00366.1_g00010.1, Rsa1.0_00963.1_g00008.1, Rsa1.0_02923.1_g00005.1, Rsa1.0_00078.1_g00005.1, Rsa1.0_03862.1_g00006.1, Rsa1.0_04422.1_g00003.1, Rsa1.0_01254.1_g00007.1, Rsa1.0_01829.1_g00003.1, Rsa1.0_01412.1_g00004.1, Rsa1.0_06807.1_g00001.1, Rsa1.0_00303.1_g00003.1, Rsa1.0_04358.1_g00002.1, Rsa1.0_03545.1_g00005.1, Rsa1.0_00342.1_g00002.1, Rsa1.0_02625.1_g00003.1, Rsa1.0_03661.1_g00002.1, Rsa1.0_00119.1_g00028.1, Rsa1.0_00730.1_g00003.1, Rsa1.0_00409.1_g00010.1,
Rsa1.0_00143.1_g00011.1, Rsa1.0_00216.1_g00009.1, Rsa1.0_00287.1_g00013.1, Rsa1.0_00575.1_g00010.1, Rsa1.0_01919.1_g00002.1, Rsa1.0_02848.1_g00006.1, Rsa1.0_03560.1_g00003.1, Rsa1.0_00198.1_g00030.1, Rsa1.0_00237.1_g00033.1, Rsa1.0_00369.1_g00021.1, Rsa1.0_06651.1_g00001.1, Rsa1.0_00052.1_g00025.1, Rsa1.0_00813.1_g00017.1, Rsa1.0_03574.1_g00002.1, Rsa1.0_00063.1_g00002.1, Rsa1.0_00853.1_g00006.1, Rsa1.0_00121.1_g00016.1, Rsa1.0_01344.1_g00013.1, Rsa1.0_03393.1_g00006.1, Rsa1.0_02053.1_g00007.1, Rsa1.0_00184.1_g00011.1, Rsa1.0_00117.1_g00015.1, Rsa1.0_01092.1_g00004.1, Rsa1.0_02488.1_g00006.1, Rsa1.0_03272.1_g00004.1,
Rsa1.0_00038.1_g00041.1, Rsa1.0_00046.1_g00015.1, Rsa1.0_02997.1_g00002.1, Rsa1.0_04189.1_g00001.1, Rsa1.0_01719.1_g00004.1, Rsa1.0_00577.1_g00025.1, Rsa1.0_02295.1_g00005.1, Rsa1.0_04364.1_g00002.1, Rsa1.0_01136.1_g00010.1, Rsa1.0_02399.1_g00003.1, Rsa1.0_00190.1_g00018.1, Rsa1.0_00025.1_g00039.1, Rsa1.0_02486.1_g00006.1, Rsa1.0_00943.1_g00008.1, Rsa1.0_02126.1_g00002.1, Rsa1.0_02931.1_g00006.1, Rsa1.0_01371.1_g00006.1, Rsa1.0_00128.1_g00010.1, Rsa1.0_00035.1_g00008.1, Rsa1.0_04223.1_g00001.1, Rsa1.0_05252.1_g00002.1, Rsa1.0_06807.1_g00002.1, Rsa1.0_00012.1_g00009.1, Rsa1.0_05847.1_g00003.1, Rsa1.0_00275.1_g00019.1,
Rsa1.0_00644.1_g00003.1, Rsa1.0_02254.1_g00003.1, Rsa1.0_01553.1_g00012.1, Rsa1.0_00012.1_g00007.1, Rsa1.0_01173.1_g00010.1, Rsa1.0_06034.1_g00003.1, Rsa1.0_02173.1_g00006.1, Rsa1.0_00107.1_g00017.1, Rsa1.0_00296.1_g00011.1, Rsa1.0_03964.1_g00005.1, Rsa1.0_03561.1_g00005.1, Rsa1.0_02198.1_g00010.1, Rsa1.0_00016.1_g00091.1, Rsa1.0_01146.1_g00006.1, Rsa1.0_00784.1_g00001.1, Rsa1.0_03997.1_g00002.1, Rsa1.0_04396.1_g00005.1, Rsa1.0_03194.1_g00001.1, Rsa1.0_02259.1_g00006.1, Rsa1.0_02195.1_g00002.1, Rsa1.0_02588.1_g00009.1, Rsa1.0_00198.1_g00033.1, Rsa1.0_00041.1_g00036.1, Rsa1.0_00233.1_g00001.1, Rsa1.0_03811.1_g00004.1,
Rsa1.0_01494.1_g00002.1, Rsa1.0_02812.1_g00004.1, Rsa1.0_00151.1_g00003.1, Rsa1.0_03567.1_g00003.1, Rsa1.0_00144.1_g00008.1, Rsa1.0_00122.1_g00017.1, Rsa1.0_00577.1_g00024.1, Rsa1.0_00354.1_g00033.1, Rsa1.0_00269.1_g00031.1, Rsa1.0_03244.1_g00001.1, Rsa1.0_00282.1_g00018.1, Rsa1.0_00066.1_g00006.1, Rsa1.0_02670.1_g00002.1, Rsa1.0_02094.1_g00007.1, Rsa1.0_14183.1_g00001.1, Rsa1.0_00206.1_g00012.1, Rsa1.0_00675.1_g00004.1, Rsa1.0_00067.1_g00044.1, Rsa1.0_01091.1_g00008.1, Rsa1.0_01648.1_g00007.1, Rsa1.0_01391.1_g00003.1, Rsa1.0_05383.1_g00003.1, Rsa1.0_00991.1_g00023.1, Rsa1.0_00772.1_g00005.1, Rsa1.0_06031.1_g00001.1,
Rsa1.0_01049.1_g00009.1, Rsa1.0_00198.1_g00027.1, Rsa1.0_00194.1_g00021.1, Rsa1.0_05410.1_g00001.1, Rsa1.0_00541.1_g00016.1, Rsa1.0_00748.1_g00018.1, Rsa1.0_00004.1_g00030.1, Rsa1.0_01884.1_g00004.1, Rsa1.0_01126.1_g00015.1, Rsa1.0_00842.1_g00007.1, Rsa1.0_03577.1_g00006.1, Rsa1.0_02978.1_g00003.1, Rsa1.0_05707.1_g00001.1, Rsa1.0_02041.1_g00007.1, Rsa1.0_00280.1_g00010.1, Rsa1.0_00280.1_g00009.1, Rsa1.0_05267.1_g00003.1, Rsa1.0_00040.1_g00019.1, Rsa1.0_01388.1_g00004.1, Rsa1.0_01156.1_g00001.1, Rsa1.0_06883.1_g00002.1, Rsa1.0_01249.1_g00011.1, Rsa1.0_00988.1_g00010.1, Rsa1.0_00760.1_g00002.1, Rsa1.0_02532.1_g00003.1,
Rsa1.0_00016.1_g00039.1, Rsa1.0_02273.1_g00005.1, Rsa1.0_03774.1_g00005.1, Rsa1.0_00604.1_g00003.1, Rsa1.0_03612.1_g00004.1, Rsa1.0_00616.1_g00008.1, Rsa1.0_00354.1_g00006.1, Rsa1.0_00179.1_g00017.1, Rsa1.0_02180.1_g00004.1, Rsa1.0_00124.1_g00030.1, Rsa1.0_00152.1_g00026.1, Rsa1.0_00421.1_g00013.1, Rsa1.0_03330.1_g00004.1, Rsa1.0_00426.1_g00015.1, Rsa1.0_00411.1_g00010.1, Rsa1.0_05804.1_g00002.1, Rsa1.0_02608.1_g00005.1, Rsa1.0_00425.1_g00016.1, Rsa1.0_01134.1_g00010.1, Rsa1.0_00317.1_g00016.1, Rsa1.0_00224.1_g00032.1, Rsa1.0_01553.1_g00002.1, Rsa1.0_00404.1_g00002.1, Rsa1.0_00560.1_g00012.1, Rsa1.0_01539.1_g00002.1,
Rsa1.0_00323.1_g00038.1, Rsa1.0_00066.1_g00005.1, Rsa1.0_00457.1_g00038.1, Rsa1.0_02707.1_g00008.1, Rsa1.0_02174.1_g00003.1, Rsa1.0_00727.1_g00005.1, Rsa1.0_00040.1_g00020.1, Rsa1.0_00293.1_g00040.1, Rsa1.0_00259.1_g00016.1, Rsa1.0_00166.1_g00008.1, Rsa1.0_01870.1_g00004.1, Rsa1.0_01938.1_g00002.1, Rsa1.0_01588.1_g00001.1, Rsa1.0_02030.1_g00009.1, Rsa1.0_04954.1_g00001.1, Rsa1.0_01890.1_g00004.1, Rsa1.0_04466.1_g00002.1, Rsa1.0_00010.1_g00008.1, Rsa1.0_00017.1_g00025.1, Rsa1.0_01110.1_g00002.1, Rsa1.0_00117.1_g00016.1, Rsa1.0_04126.1_g00004.1, Rsa1.0_00509.1_g00002.1, Rsa1.0_01789.1_g00001.1, Rsa1.0_00548.1_g00007.1,
Rsa1.0_05628.1_g00001.1, Rsa1.0_00231.1_g00007.1, Rsa1.0_00743.1_g00003.1, Rsa1.0_01814.1_g00007.1, Rsa1.0_00073.1_g00020.1, Rsa1.0_00522.1_g00017.1, Rsa1.0_03356.1_g00004.1, Rsa1.0_01451.1_g00007.1, Rsa1.0_03487.1_g00006.1, Rsa1.0_03664.1_g00003.1, Rsa1.0_00107.1_g00039.1, Rsa1.0_00100.1_g00007.1, Rsa1.0_01109.1_g00001.1, Rsa1.0_00273.1_g00007.1, Rsa1.0_04662.1_g00003.1, Rsa1.0_00121.1_g00017.1, Rsa1.0_00030.1_g00011.1, Rsa1.0_00456.1_g00008.1, Rsa1.0_03664.1_g00004.1, Rsa1.0_00179.1_g00015.1, Rsa1.0_00020.1_g00042.1, Rsa1.0_04265.1_g00004.1, Rsa1.0_00066.1_g00014.1, Rsa1.0_02253.1_g00004.1, Rsa1.0_02431.1_g00008.1,
Rsa1.0_00417.1_g00032.1, Rsa1.0_01294.1_g00001.1, Rsa1.0_02663.1_g00009.1, Rsa1.0_01553.1_g00004.1, Rsa1.0_00638.1_g00009.1, Rsa1.0_03019.1_g00003.1, Rsa1.0_00880.1_g00014.1, Rsa1.0_02422.1_g00009.1, Rsa1.0_00202.1_g00005.1, Rsa1.0_02366.1_g00002.1, Rsa1.0_01874.1_g00003.1, Rsa1.0_03482.1_g00003.1, Rsa1.0_04028.1_g00004.1, Rsa1.0_03247.1_g00003.1, Rsa1.0_05085.1_g00001.1, Rsa1.0_00656.1_g00011.1, Rsa1.0_03668.1_g00001.1, Rsa1.0_00218.1_g00019.1, Rsa1.0_00414.1_g00014.1, Rsa1.0_00991.1_g00022.1, Rsa1.0_00947.1_g00009.1, Rsa1.0_01044.1_g00007.1, Rsa1.0_00008.1_g00032.1, Rsa1.0_00123.1_g00004.1, Rsa1.0_01192.1_g00001.1,
Rsa1.0_01004.1_g00012.1, Rsa1.0_01701.1_g00003.1, Rsa1.0_00890.1_g00016.1, Rsa1.0_01388.1_g00002.1, Rsa1.0_00911.1_g00004.1, Rsa1.0_00898.1_g00019.1, Rsa1.0_05217.1_g00004.1, Rsa1.0_00788.1_g00003.1, Rsa1.0_04410.1_g00001.1, Rsa1.0_03279.1_g00001.1, Rsa1.0_00793.1_g00009.1, Rsa1.0_00001.1_g00065.1, Rsa1.0_03348.1_g00003.1, Rsa1.0_01829.1_g00002.1, Rsa1.0_00549.1_g00007.1, Rsa1.0_00018.1_g00021.1, Rsa1.0_00127.1_g00014.1, Rsa1.0_02273.1_g00004.1, Rsa1.0_00104.1_g00051.1, Rsa1.0_01414.1_g00006.1, Rsa1.0_00842.1_g00008.1, Rsa1.0_02457.1_g00002.1, Rsa1.0_02467.1_g00003.1, Rsa1.0_06101.1_g00001.1, Rsa1.0_00369.1_g00016.1,
Rsa1.0_04632.1_g00003.1, Rsa1.0_00163.1_g00014.1, Rsa1.0_01134.1_g00002.1, Rsa1.0_01156.1_g00002.1, Rsa1.0_00356.1_g00020.1, Rsa1.0_01485.1_g00003.1, Rsa1.0_00046.1_g00017.1, Rsa1.0_02431.1_g00005.1, Rsa1.0_00539.1_g00014.1, Rsa1.0_00490.1_g00017.1, Rsa1.0_01590.1_g00002.1, Rsa1.0_01874.1_g00002.1, Rsa1.0_01457.1_g00002.1, Rsa1.0_02662.1_g00002.1, Rsa1.0_00614.1_g00004.1, Rsa1.0_00198.1_g00028.1, Rsa1.0_00271.1_g00005.1, Rsa1.0_02303.1_g00005.1, Rsa1.0_01749.1_g00006.1, Rsa1.0_02852.1_g00001.1, Rsa1.0_00017.1_g00080.1, Rsa1.0_01603.1_g00005.1, Rsa1.0_01247.1_g00010.1, Rsa1.0_00228.1_g00023.1, Rsa1.0_02923.1_g00006.1,
Rsa1.0_02365.1_g00003.1, Rsa1.0_01068.1_g00006.1, Rsa1.0_00815.1_g00011.1, Rsa1.0_04159.1_g00004.1, Rsa1.0_00327.1_g00019.1, Rsa1.0_00233.1_g00002.1, Rsa1.0_00688.1_g00001.1, Rsa1.0_00685.1_g00006.1, Rsa1.0_00317.1_g00017.1, Rsa1.0_01112.1_g00018.1, Rsa1.0_00170.1_g00020.1, Rsa1.0_02219.1_g00001.1, Rsa1.0_00645.1_g00006.1, Rsa1.0_00082.1_g00034.1, Rsa1.0_01536.1_g00004.1, Rsa1.0_02486.1_g00005.1, Rsa1.0_00030.1_g00046.1, Rsa1.0_02836.1_g00004.1, Rsa1.0_01126.1_g00014.1, Rsa1.0_01158.1_g00006.1, Rsa1.0_03568.1_g00002.1, Rsa1.0_00204.1_g00022.1, Rsa1.0_00707.1_g00027.1, Rsa1.0_01719.1_g00001.1, Rsa1.0_04415.1_g00006.1,
Rsa1.0_00244.1_g00015.1, Rsa1.0_00580.1_g00009.1, Rsa1.0_00472.1_g00022.1, Rsa1.0_00198.1_g00029.1, Rsa1.0_00730.1_g00004.1, Rsa1.0_00018.1_g00014.1, Rsa1.0_00041.1_g00035.1, Rsa1.0_00457.1_g00022.1, Rsa1.0_00359.1_g00002.1, Rsa1.0_00104.1_g00019.1, Rsa1.0_00667.1_g00013.1, Rsa1.0_01983.1_g00007.1, Rsa1.0_00859.1_g00007.1, Rsa1.0_03410.1_g00003.1, Rsa1.0_03477.1_g00001.1, Rsa1.0_00198.1_g00013.1, Rsa1.0_01992.1_g00004.1, Rsa1.0_00092.1_g00009.1, Rsa1.0_00073.1_g00028.1, Rsa1.0_03029.1_g00003.1, Rsa1.0_02580.1_g00005.1, Rsa1.0_02030.1_g00006.1, Rsa1.0_00028.1_g00032.1, Rsa1.0_00635.1_g00009.1, Rsa1.0_01513.1_g00007.1,
Rsa1.0_00284.1_g00028.1, Rsa1.0_03003.1_g00005.1, Rsa1.0_03565.1_g00001.1, Rsa1.0_00056.1_g00059.1, Rsa1.0_01489.1_g00005.1, Rsa1.0_01206.1_g00011.1, Rsa1.0_00439.1_g00007.1, Rsa1.0_06965.1_g00001.1, Rsa1.0_01017.1_g00005.1, Rsa1.0_00040.1_g00022.1, Rsa1.0_00646.1_g00009.1, Rsa1.0_04415.1_g00005.1, Rsa1.0_00216.1_g00010.1, Rsa1.0_00628.1_g00007.1, Rsa1.0_02431.1_g00006.1, Rsa1.0_00629.1_g00007.1, Rsa1.0_00028.1_g00031.1, Rsa1.0_00385.1_g00003.1, Rsa1.0_02085.1_g00002.1, Rsa1.0_00228.1_g00011.1, Rsa1.0_00028.1_g00020.1, Rsa1.0_02057.1_g00007.1, Rsa1.0_01092.1_g00005.1, Rsa1.0_05336.1_g00003.1, Rsa1.0_00373.1_g00010.1,
Rsa1.0_01022.1_g00003.1, Rsa1.0_00307.1_g00031.1, Rsa1.0_02068.1_g00007.1, Rsa1.0_00084.1_g00020.1, Rsa1.0_01312.1_g00004.1, Rsa1.0_00928.1_g00001.1, Rsa1.0_03103.1_g00001.1, Rsa1.0_01662.1_g00007.1, Rsa1.0_01943.1_g00003.1, Rsa1.0_00016.1_g00038.1, Rsa1.0_02253.1_g00003.1, Rsa1.0_00089.1_g00055.1, Rsa1.0_00252.1_g00020.1, Rsa1.0_03369.1_g00003.1, Rsa1.0_03285.1_g00001.1, Rsa1.0_02641.1_g00001.1, Rsa1.0_01337.1_g00006.1, Rsa1.0_00146.1_g00012.1, Rsa1.0_02449.1_g00006.1, Rsa1.0_00016.1_g00002.1, Rsa1.0_02295.1_g00003.1, Rsa1.0_00389.1_g00016.1, Rsa1.0_00749.1_g00009.1, Rsa1.0_00515.1_g00017.1, Rsa1.0_00275.1_g00018.1,
Rsa1.0_00161.1_g00010.1, Rsa1.0_00111.1_g00031.1, Rsa1.0_05748.1_g00004.1, Rsa1.0_02671.1_g00002.1, Rsa1.0_00068.1_g00013.1, Rsa1.0_04260.1_g00002.1, Rsa1.0_00019.1_g00019.1, Rsa1.0_00870.1_g00006.1, Rsa1.0_00078.1_g00006.1, Rsa1.0_00340.1_g00030.1, Rsa1.0_00116.1_g00003.1, Rsa1.0_00844.1_g00008.1, Rsa1.0_00064.1_g00040.1, Rsa1.0_00006.1_g00062.1, Rsa1.0_02041.1_g00008.1, Rsa1.0_00128.1_g00011.1, Rsa1.0_03555.1_g00001.1, Rsa1.0_01992.1_g00005.1, Rsa1.0_00020.1_g00021.1, Rsa1.0_00002.1_g00035.1, Rsa1.0_00491.1_g00014.1, Rsa1.0_02019.1_g00001.1, Rsa1.0_00920.1_g00023.1, Rsa1.0_01884.1_g00005.1, Rsa1.0_01456.1_g00006.1,
Rsa1.0_01529.1_g00003.1, Rsa1.0_01200.1_g00009.1, Rsa1.0_01814.1_g00008.1, Rsa1.0_00161.1_g00036.1, Rsa1.0_05638.1_g00001.1, Rsa1.0_01997.1_g00015.1, Rsa1.0_02064.1_g00010.1, Rsa1.0_03640.1_g00005.1, Rsa1.0_02218.1_g00001.1, Rsa1.0_00096.1_g00003.1, Rsa1.0_00017.1_g00086.1, Rsa1.0_00516.1_g00017.1, Rsa1.0_05695.1_g00001.1, Rsa1.0_03668.1_g00002.1, Rsa1.0_00026.1_g00012.1, Rsa1.0_00277.1_g00005.1, Rsa1.0_02220.1_g00004.1, Rsa1.0_00336.1_g00010.1, Rsa1.0_02892.1_g00002.1, Rsa1.0_01029.1_g00014.1, Rsa1.0_02010.1_g00004.1, Rsa1.0_00380.1_g00018.1, Rsa1.0_04734.1_g00002.1, Rsa1.0_00073.1_g00013.1, Rsa1.0_00047.1_g00029.1,
Rsa1.0_03953.1_g00003.1, Rsa1.0_05231.1_g00001.1, Rsa1.0_00296.1_g00012.1, Rsa1.0_06975.1_g00002.1, Rsa1.0_01920.1_g00004.1, Rsa1.0_00897.1_g00002.1, Rsa1.0_03756.1_g00007.1, Rsa1.0_00803.1_g00015.1, Rsa1.0_06064.1_g00001.1, Rsa1.0_05030.1_g00003.1, Rsa1.0_00030.1_g00012.1, Rsa1.0_01986.1_g00006.1, Rsa1.0_00566.1_g00016.1, Rsa1.0_00236.1_g00019.1, Rsa1.0_00897.1_g00006.1, Rsa1.0_00182.1_g00024.1, Rsa1.0_04735.1_g00002.1, Rsa1.0_00079.1_g00038.1, Rsa1.0_02248.1_g00007.1, Rsa1.0_00056.1_g00027.1, Rsa1.0_02663.1_g00001.1, Rsa1.0_00131.1_g00029.1, Rsa1.0_01084.1_g00003.1, Rsa1.0_00905.1_g00013.1
